Organism: Nocardia ignorata. Proteins placed by automatic annotation (unreviewed entries).

Member: molybdopterin molybdotransferase (EC 2.10.1.1). Genes: DFR75_1011215 (A0A4R6PTB4), DFR75_1011672 (A0A4R6PUL2), DFR75_101324 (A0A4R6PV20), DFR75_1011074 (A0A4V3CQE7)
  adenylyl-molybdopterin + molybdate = Mo-molybdopterin + AMP + H(+) [RHEA:35047]
Member: GTP 3',8-cyclase (EC 4.1.99.22). Genes: moaA (DFR75_1011073, A0A4R6PT75)
  GTP + AH2 + S-adenosyl-L-methionine = (8S)-3',8-cyclo-7,8-dihydroguanosine 5'-triphosphate + 5'-deoxyadenosine + L-methionine + A + H(+) [RHEA:49576]
Member: cyclic pyranopterin monophosphate synthase (EC 4.6.1.17). Genes: moaC (DFR75_1011075, A0A4R6PV64)
  (8S)-3',8-cyclo-7,8-dihydroguanosine 5'-triphosphate = cyclic pyranopterin phosphate + diphosphate [RHEA:49580]

Pathway: molybdopterin biosynthesis (cofactor biosynthesis) in Nocardia ignorata.
